A KEGG organism pathway
Organism: Phocoena sinus (vaquita) (Eukaryotes > Animals > Mammals > Artiodactyla)
The steps and any description are KEGG's general ones. This genome's genes are matched to them by orthology.

## Reactions
  Morphine (BAN) => Morphine-3-glucuronide. Morphine + UDP-glucuronate <=> Morphine-3-glucuronide + UDP (R08262, EC 2.4.1.17). Catalysed by glucuronosyltransferase: 116753975, 116754756, 116754758, 116757118.
  Morphine (BAN) => Morphine-6-glucuronide. Morphine + UDP-glucuronate <=> Morphine-6-glucuronide + UDP (R08263, EC 2.4.1.17). Catalysed by glucuronosyltransferase: 116753975, 116754756, 116754758, 116757118.
  Codeine (USP) => Codeine-6-glucuronide. UDP-glucuronate + Codeine <=> UDP + Codeine-6-glucuronide (R08261, EC 2.4.1.17). Catalysed by glucuronosyltransferase: 116753975, 116754756, 116754758, 116757118.
  Tamoxifen (INN) => Tamoxifen N-oxide. Tamoxifen + Oxygen + NADPH + H+ <=> Tamoxifen N-oxide + NADP+ + H2O (R08266, EC 1.14.13.8). Catalysed by dimethylaniline monooxygenase (N-oxide forming) / hypotaurine monooxygenase: 116741621, 116755174, FMO3 (116759045), 116759853, FMO2 (116760363), FMO1 (116762027), FMO4 (116764283).
  Aldophosphamide => 4-Glutathionyl cyclophosphamide. Aldophosphamide + Glutathione <=> 4-Glutathionyl cyclophosphamide + H2O (R08280, EC 2.5.1.18). Catalysed by glutathione S-transferase: 116738854, 116739320, GSTO1 (116741717), 116741718, MGST3 (116742587), MGST2 (116754002), GSTM3 (116757815), MGST1 (116760750), GSTA4 (116761811), 116762838; prostaglandin-H2 D-isomerase / glutathione transferase: HPGDS (116754407); glutathione S-transferase kappa 1: GSTK1 (116759785); glutathione S-transferase P: GSTP1 (116758573), 116758576.
  Aldophosphamide => Alcophosphamide. Aldophosphamide + NADH + H+ <=> Alcophosphamide + NAD+ (R08281, EC 1.1.1.1). Catalysed by S-(hydroxymethyl)glutathione dehydrogenase / alcohol dehydrogenase: ADH5 (116754131), 116759242; alcohol dehydrogenase 1/7: 116754009, ADH1C (116754130); alcohol dehydrogenase 4: ADH4 (116754011).
  Aldophosphamide => Carboxyphosphamide. Aldophosphamide + NAD+ + H2O <=> Carboxyphosphamide + NADH + H+ (R08282, EC 1.2.1.5). Catalysed by aldehyde dehydrogenase (NAD(P)+): ALDH3A1 (116746452), 116757350, ALDH3B1 (116758046).
  Aldophosphamide => Carboxyphosphamide. Aldophosphamide + NADP+ + H2O <=> Carboxyphosphamide + NADPH + H+ (R08283, EC 1.2.1.5). Catalysed by aldehyde dehydrogenase (NAD(P)+): ALDH3A1, 116757350, ALDH3B1.
  Lidocaine (JP19/USP/INN) => Monoethylglycinexylidide. Lidocaine <=> Monoethylglycinexylidide (R08293, EC 1.14.14.1). Catalysed by cytochrome P450 family 1 subfamily A2: 116749085.
  Lidocaine (JP19/USP/INN) => 3-Hydroxylidocaine. Lidocaine + NADPH + Oxygen + H+ <=> 3-Hydroxylidocaine + NADP+ + H2O (R08294, EC 1.14.14.1). Catalysed by cytochrome P450 family 1 subfamily A2: 116749085.
  Felbamate (USPINN) => p-Hydroxyfelbamate. Felbamate + NADPH + H+ + Oxygen <=> p-Hydroxyfelbamate + NADP+ + H2O (R08303, EC 1.14.14.-). Catalysed by cytochrome P450 family 2 subfamily E1: 116741596.
  Felbamate (USPINN) => 2-Hydroxyfelbamate. Felbamate + NADPH + H+ + Oxygen <=> 2-Hydroxyfelbamate + NADP+ + H2O (R08304, EC 1.14.14.-). Catalysed by cytochrome P450 family 2 subfamily E1: 116741596.
  2-Phenyl-1,3-propanediol monocarbamate => 3-Carbamoyl-2-phenylpropionaldehyde. 2-Phenyl-1,3-propanediol monocarbamate + NAD+ <=> 3-Carbamoyl-2-phenylpropionaldehyde + NADH + H+ (R08306, EC 1.1.1.1). Catalysed by S-(hydroxymethyl)glutathione dehydrogenase / alcohol dehydrogenase: ADH5, 116759242; alcohol dehydrogenase 1/7: 116754009, ADH1C; alcohol dehydrogenase 4: ADH4.
  3-Carbamoyl-2-phenylpropionaldehyde => 3-Carbamoyl-2-phenylpropionic acid. 3-Carbamoyl-2-phenylpropionaldehyde + NAD+ + H2O <=> 3-Carbamoyl-2-phenylpropionic acid + NADH + H+ (R08307, EC 1.2.1.5). Catalysed by aldehyde dehydrogenase (NAD(P)+): ALDH3A1, 116757350, ALDH3B1.
  4-Hydroxy-5-phenyltetrahydro-1,3-oxazin-2-one => 5-Phenyl-1,3-oxazinane-2,4-dione. 4-Hydroxy-5-phenyltetrahydro-1,3-oxazin-2-one + NAD+ <=> 5-Phenyl-1,3-oxazinane-2,4-dione + NADH + H+ (R08310, EC 1.1.1.1). Catalysed by S-(hydroxymethyl)glutathione dehydrogenase / alcohol dehydrogenase: ADH5, 116759242; alcohol dehydrogenase 1/7: 116754009, ADH1C; alcohol dehydrogenase 4: ADH4.
  Didemethylcitalopram => Citalopram aldehyde. Didemethylcitalopram + H2O + Oxygen <=> Citalopram aldehyde + Ammonia + Hydrogen peroxide (R08348, EC 1.4.3.4). Catalysed by monoamine oxidase: MAOB (116747675), MAOA (116747892).
  Citalopram aldehyde => Citalopram propionic acid. Citalopram aldehyde + H2O + Oxygen <=> Citalopram propionic acid + Hydrogen peroxide (R08349, EC 1.2.3.1). Catalysed by aldehyde oxidase: 116757111.
  Demethylcitalopram => Citalopram aldehyde. Demethylcitalopram + Oxygen + H2O <=> Citalopram aldehyde + Methylamine + Hydrogen peroxide (R08347, EC 1.4.3.4). Catalysed by monoamine oxidase: MAOB, MAOA.
  Citalopram (USP/INN) => Citalopram aldehyde. Citalopram + Oxygen + H2O <=> Citalopram aldehyde + Dimethylamine + Hydrogen peroxide (R08346, EC 1.4.3.4). Catalysed by monoamine oxidase: MAOB, MAOA.

Name of this pathway: Drug metabolism - cytochrome P450 - Phocoena sinus (vaquita)
KEGG pathway psiu00982
Class: Metabolism > Xenobiotics biodegradation and metabolism
